Folate biosynthesis in Megasphaera elsdenii DSM 20460

Genome GCF_003010495.1 (Negativicutes); 8 of 9 orthologous groups present.

- FolE, GTP cyclohydrolase I (COG0302; EC 3.5.4.16): C6362_RS07395 (WP_014016098.1, 191 aa)
  GTP + H2O = 7,8-dihydroneopterin 3'-triphosphate + formate + H(+)
- NIF3, GTP cyclohydrolase II (COG0327; EC 3.5.4.16): C6362_RS08685 (WP_014017033.1, 372 aa)
  GTP + H2O = 7,8-dihydroneopterin 3'-triphosphate + formate + H(+)
- PhoA, Alkaline phosphatase (COG1785; EC 3.1.3.1): C6362_RS03230 (WP_014015331.1, 614 aa)
  a phosphate monoester + H2O = an alcohol + phosphate
- FolB, Dihydroneopterin aldolase (COG1539; EC 4.1.2.25): C6362_RS07400 (WP_014016099.1, 121 aa)
  7,8-dihydroneopterin = 6-hydroxymethyl-7,8-dihydropterin + glycolaldehyde
- FolK, 7,8-dihydro-6-hydroxymethylpterin-pyrophosphokinase (COG0801; EC 2.7.6.3): C6362_RS07405 (WP_014016100.1, 160 aa)
  6-hydroxymethyl-7,8-dihydropterin + ATP = (7,8-dihydropterin-6-yl)methyl diphosphate + AMP + H(+)
- FolP, Dihydropteroate synthase (COG0294; EC 2.5.1.15): C6362_RS03005 (WP_014015287.1, 278 aa)
  (7,8-dihydropterin-6-yl)methyl diphosphate + 4-aminobenzoate = 7,8-dihydropteroate + diphosphate
- FolC, Folylpolyglutamate synthase/Dihydrofolate synthase (COG0285; EC 6.3.2.12;EC 6.3.2.17): C6362_RS06465 (WP_014015918.1, 435 aa)
  7,8-dihydropteroate + L-glutamate + ATP = 7,8-dihydrofolate + ADP + phosphate + H(+); (6S)-5,6,7,8-tetrahydrofolyl-(gamma-L-Glu)(n) + L-glutamate + ATP = (6S)-5,6,7,8-tetrahydrofolyl-(gamma-L-Glu)(n+1) + ADP + phosphate + H(+)
- FolA, Dihydrofolate reductase (COG0262; EC 1.5.1.3): C6362_RS00510 (WP_014016363.1, 165 aa)
  (6S)-5,6,7,8-tetrahydrofolate + NADP(+) = 7,8-dihydrofolate + NADPH + H(+)
Not found in this genome: FolE2 (COG1469)
